Organism: Edwardsiella ictaluri 93-146, genome GCF_000022885.2 (Gammaproteobacteria); 11 of 12 orthologous groups of one pathway present.

- MetL1, Aspartate kinase (COG0527; EC 2.7.2.4): NT01EI_RS00930 (WP_015869661.1, 449 aa), NT01EI_RS02930 (WP_015870075.1, 820 aa), NT01EI_RS16705 (WP_015872964.1, 812 aa)
  L-aspartate + ATP = 4-phospho-L-aspartate + ADP
- Asd, Aspartate-semialdehyde dehydrogenase (COG0136; EC 1.2.1.11): NT01EI_RS11815 (WP_015871992.1, 336 aa), NT01EI_RS16345 (WP_015872886.1, 367 aa)
  L-aspartate 4-semialdehyde + phosphate + NADP(+) = 4-phospho-L-aspartate + NADPH + H(+)
- DapA, 4-hydroxy-tetrahydrodipicolinate synthase (COG0329; EC 4.3.3.7): NT01EI_RS04495 (WP_015870400.1, 296 aa), NT01EI_RS05330 (WP_015870578.1, 293 aa), NT01EI_RS09365 (WP_107775312.1, 293 aa)
  L-aspartate 4-semialdehyde + pyruvate = (2S,4S)-4-hydroxy-2,3,4,5-tetrahydrodipicolinate + H2O + H(+)
- DapB, 4-hydroxy-tetrahydrodipicolinate reductase (COG0289; EC 1.17.1.8): NT01EI_RS03055 (WP_015870102.1, 272 aa)
  (1) (S)-2,3,4,5-tetrahydrodipicolinate + NAD(+) + H2O = (2S,4S)-4-hydroxy-2,3,4,5-tetrahydrodipicolinate + NADH + H(+). (2) (S)-2,3,4,5-tetrahydrodipicolinate + NADP(+) + H2O = (2S,4S)-4-hydroxy-2,3,4,5-tetrahydrodipicolinate + NADPH + H(+)
- DapD, Tetrahydrodipicolinate N-succinyltransferase (COG2171; EC 2.3.1.117): NT01EI_RS03725 (WP_015870242.1, 274 aa)
  (S)-2,3,4,5-tetrahydrodipicolinate + succinyl-CoA + H2O = (S)-2-succinylamino-6-oxoheptanedioate + CoA
- AbgB, N-acetyldiaminopimelate deacetylase (COG1473; EC 3.5.1.47): NT01EI_RS06510 (WP_015870822.1, 426 aa)
  N-acetyl-(2S,6S)-2,6-diaminopimelate + H2O = (2S,6S)-2,6-diaminopimelate + acetate
- DapF, Diaminopimelate epimerase (COG0253; EC 5.1.1.7): NT01EI_RS00495 (WP_015869588.1, 274 aa)
  (2S,6S)-2,6-diaminopimelate = meso-2,6-diaminopimelate
- LysA, Diaminopimelate decarboxylase (COG0019; EC 4.1.1.20): NT01EI_RS14395 (WP_015872507.1, 419 aa)
  meso-2,6-diaminopimelate + H(+) = L-lysine + CO2
- ARO8, 2-aminoadipate aminotransferase (COG1167; EC 2.6.1.39): NT01EI_RS10205 (WP_015871633.1, 485 aa)
  L-2-aminoadipate + 2-oxoglutarate = 2-oxoadipate + L-glutamate
- LysX, LysW-2-aminoadipate ligase (COG0189; EC 6.3.2.43): NT01EI_RS01265 (WP_015869737.1, 316 aa)
  [amino-group carrier protein]-C-terminal-L-glutamate + L-2-aminoadipate + ATP = [amino-group carrier protein]-C-terminal-N-(1,4-dicarboxybutan-1-yl)-L-glutamine + ADP + phosphate + H(+)
- Lys2b, 2-aminoadipate reductase (COG3320; EC 1.2.1.31): NT01EI_RS10410 (WP_071820496.1, 1277 aa)
  (1) (S)-2-amino-6-oxohexanoate + NADP(+) + H2O = L-2-aminoadipate + NADPH + 2 H(+). (2) (S)-2-amino-6-oxohexanoate + NAD(+) + H2O = L-2-aminoadipate + NADH + 2 H(+)
Not found in this genome: Saccharopine reductase (COG1748)

Pathway or system: Lysine biosynthesis.
